Menaquinone biosynthesis in Pontivivens nitratireducens

Class: Quinol/quinone metabolism. Proteins placed by automatic annotation (unreviewed entries).

Sub-pathway: menaquinol from 1,4-dihydroxy-2-naphthoate
Step 2 of 2: demethylmenaquinone methyltransferase (EC 2.1.1.163); 2-methoxy-6-polyprenyl-1,4-benzoquinol methylase (EC 2.1.1.201). Genes: ubiE (G8E03_01630, A0A6G7VI85)
  a 2-demethylmenaquinol + S-adenosyl-L-methionine = a menaquinol + S-adenosyl-L-homocysteine + H(+) [RHEA:42640]
  a 2-methoxy-6-(all-trans-polyprenyl)benzene-1,4-diol + S-adenosyl-L-methionine = a 5-methoxy-2-methyl-3-(all-trans-polyprenyl)benzene-1,4-diol + S-adenosyl-L-homocysteine + H(+) [RHEA:28286]
